Target: PCSK1
Organism: Homo sapiens
Evidence: text mining, prediction, high-throughput screens or automatic expansion of pathway diagrams; not curated as such by hand
Identifier: P29120
Protein name: Neuroendocrine convertase 1

Text-mined or predicted regulation:
1. AR (Androgen receptor) induces transcription of PCSK1 [ExTRI; PMID 11745419, 17334587, 20053773]
2. TP53 (Cellular tumor antigen p53) induces transcription of PCSK1 [ExTRI; PMID 10692390, 15741235, 18076963]
3. PDX1 (Pancreas/duodenum homeobox protein 1) induces transcription of PCSK1 [ExTRI, GEREDB, ReMap, DoRothEA confidence D; PMID 10802714, 17149590]
4. ID1 (DNA-binding protein inhibitor ID-1) induces transcription of PCSK1 [ExTRI; PMID 22564737]
5. ID3 (DNA-binding protein inhibitor ID-3) induces transcription of PCSK1 [ExTRI; PMID 22564737]
6. JUN (Transcription factor Jun) induces transcription of PCSK1 [ExTRI; PMID 11097837]
7. MYC (Myc proto-oncogene protein) induces transcription of PCSK1 [ExTRI; PMID 22564737]
8. NKX6-1 (Homeobox protein Nkx-6.1) induces transcription of PCSK1 [ExTRI; PMID 17149590]
9. STAT6 (Signal transducer and activator of transcription 6) induces transcription of PCSK1 [ExTRI; PMID 17705178]
10. TCF3 (Transcription factor E2-alpha) induces transcription of PCSK1 [ExTRI; PMID 22564737]
11. Transcription factors without a cited paper, each regulates transcription of PCSK1: CEBPA, CTCF, EGR1, ESR1, FOXA1, GATA2, HNF4A, STAT1, TFAP2C [PAZAR, DoRothEA confidence D]; FOXP2, PCGF2, PRDM1, SATB1 [ReMap, DoRothEA confidence D]